Organism: Davidia involucrata
Source: MapMan bin assignment (PLAZA 5.0)

Genes assigned to this bin (3):
- Dinv22783
- Dinv33826
- Dinv17411

MapMan bin: Cellular respiration > oxidative phosphorylation > ATP synthase complex > peripheral MF1 subcomplex > subunit gamma
Identifier: 2.4.6.2.3
Parent bin: Cellular respiration > oxidative phosphorylation > ATP synthase complex > peripheral MF1 subcomplex
